Pyrimidine salvage

Organism: Plasmodium falciparum
Source: Reactome R-PFA-73614; GO: pyrimidine nucleoside salvage (GO:0043097)

Inferred computationally, by protein orthology, from the curated human pathway; names of forms and residue numbers follow that pathway's proteins.

Parent pathway: Nucleotide salvage

Steps:

Step 1. alpha-D-ribose 1-phosphate + uracil => uridine + phosphate
Equation: R1P, dRibP + Ura → (d)Ura + Pi
Location: cytosol
Catalysed by: UPP1, UPP2, uridine phosphorylase activity (EC 2.4.2.3)
Where:
  R1P, dRibP = any of R1P, dRibP
  R1P = alpha-D-ribose 1-phosphate(2-)
  dRibP = 2-deoxy-D-ribofuranose 1-phosphate(2-)
  Ura = uracil
  (d)Ura = any of Ura-Rib, dU
  Ura-Rib = uridine
  dU = 2'-deoxyuridine
  UPP1, UPP2 = any of UPP1 dimer, UPP2 (PNP)
  UPP1 dimer = complex of 2 UPP1 (PNP)
References, PMID: 12849978, 7488099, 19291308

Participating genes (1): PNP